MapMan bin: RNA processing > pre-mRNA splicing > U2-type-intron-specific major spliceosome > U2 small nuclear ribonucleoprotein particle (snRNP) > splicing factor 3A complex
Species: Acer truncatum
Database: MapMan bin assignment (PLAZA 5.0)
Identifier: 16.2.1.2.3
Parent bin: RNA processing > pre-mRNA splicing > U2-type-intron-specific major spliceosome > U2 small nuclear ribonucleoprotein particle (snRNP)
Child terms with annotated genes: RNA processing > pre-mRNA splicing > U2-type-intron-specific major spliceosome > U2 small nuclear ribonucleoprotein particle (snRNP) > splicing factor 3A complex > component SF3A1 (2); RNA processing > pre-mRNA splicing > U2-type-intron-specific major spliceosome > U2 small nuclear ribonucleoprotein particle (snRNP) > splicing factor 3A complex > component SF3A2 (1); RNA processing > pre-mRNA splicing > U2-type-intron-specific major spliceosome > U2 small nuclear ribonucleoprotein particle (snRNP) > splicing factor 3A complex > component SF3A3 (1)

RNA processing > pre-mRNA splicing > U2-type-intron-specific major spliceosome > U2 small nuclear ribonucleoprotein particle (snRNP) > splicing factor 3A complex > component SF3A1 (2):
Atru.chr4.1090, Atru.chr12.1112

RNA processing > pre-mRNA splicing > U2-type-intron-specific major spliceosome > U2 small nuclear ribonucleoprotein particle (snRNP) > splicing factor 3A complex > component SF3A2 (1):
Atru.chr8.1747

RNA processing > pre-mRNA splicing > U2-type-intron-specific major spliceosome > U2 small nuclear ribonucleoprotein particle (snRNP) > splicing factor 3A complex > component SF3A3 (1):
Atru.chr1.153
